Ligand: Cbln1
Organism: Rattus norvegicus
Protein name: Cerebellin-1

Receptors in cell-cell communication lists:
- Grid2 (Glutamate receptor ionotropic, delta-2): listed by ConnectomeDB2025; inferred from the human pair; PMID 22117778
- Nrxn1 (Neurexin-1): listed by ConnectomeDB2025; inferred from the human pair; PMID 20537373
- Nrxn2 (Neurexin-2): listed by ConnectomeDB2025; inferred from the human pair; PMID 36395107
- Nrxn3 (Neurexin-3): listed by ConnectomeDB2025; inferred from the human pair; PMID 36205393